Vancomycin resistance - Peribacillus muralis
KEGG pathway bmur01502
Organism: Peribacillus muralis (Prokaryotes > Bacteria > Bacilli > Peribacillus)
Derived from the reference map by orthology, which does not show that the pathway is active here.
Class: Human Diseases > Drug resistance: antimicrobial

Vancomycin (VCM) is a glycopeptide antibiotic agent that inhibits the synthesis of peptidolgycan in the production of bacterial cell walls. It is active in most Gram-positive bacteria and acts by binding to the D-Ala-D-Ala C-terminus of pentapeptide, thus blocking the addition of subunits to the peptidoglycan backbone. The resistance to VCM was first described among enterococci in the late 1980s in Europe. Subsequently, vancomycin-resistant enteococci (VRE) have been observed in many countries. The genes encoding resistance are carried on plasmids that can tranfer themselves from cell to cell and on tranponsons that can jump from plamids to the chromosome. Up to now, at least six resistance operon types are characterized, namely VanA, VanB, VanC, VanD, VanE and VanG. The VanA and VanB operons are detected on plasmids or in the chromosome, whereas the rest are found in the chromosome. In addition, Streptomyces, which is non-pathogenic, non-glycopeptide-producing actinomycete, also shows high-level resistance to VCM. In Streptomyces, novel genes (vanK and vanJ) are characterized with no counterparts found in the resistance clusters of pathogenic bacteria. The expression of vancomycin resistance pathway is induced by the VanS-VanR two component system, and D-Ala-D-Lac or D-Ala-D-Ser dipsipeptides are formed in place of D-Ala-D-Ala dipeptide. Thus, VCM cannot bind to pentadepsipeptide[D-Lac] or pentadepsipeptide[D-Ser]. The D-Ala-D-Lac variation shows high levels of resistance to VCM, especially in VanA type, wheras the D-Ala-D-Ser variation shows low levels of resistance. The modified pepidoglycan can interact with cross-linking enzymes (PBPs), thus cell wall is successfully formed.

Interactions and regulation (reference wiring, genes placed by orthology):
  Vancomycin is linked to ABE28_009570 [vanSB] (relation type not given).
  ABE28_009570 [vanSB] activates ABE28_009575 [vanRB] by phosphorylation.
  ABE28_009575 [vanRB] induces expression of ABE28_022100 [vanY]/ABE28_008595 [vanY].

Genes:
  ABE28_009570: two-component sensor histidine kinase [K18345; EC 2.7.13.3]
  ABE28_009575: DNA-binding response regulator [K18344]
  ABE28_024165: D-alanine--D-alanine ligase [K01921; EC 6.3.2.4]
  ABE28_001340: D-alanine--D-alanine ligase A [K01921; EC 6.3.2.4]
  ABE28_001385: alanine racemase [K01775; EC 5.1.1.1]
  ABE28_001345: UDP-N-acetylmuramoyl-tripeptide--D-alanyl-D-alanine ligase [K01929; EC 6.3.2.10]
  ABE28_007505: phospho-N-acetylmuramoyl-pentapeptide-transferase [K01000; EC 2.7.8.13]
  ABE28_013065: UDP-N-acetylglucosamine--N-acetylmuramyl-(pentapeptide) pyrophosphoryl-undecaprenol N-acetylglucosamine transferase [K02563; EC 2.4.1.227]
  ABE28_022100: peptidase M15 [K07260; EC 3.4.17.14]
  ABE28_008595: hypothetical protein [K07260; EC 3.4.17.14]
